A KEGG organism pathway
Organism: Rothia amarae (Prokaryotes > Bacteria > Actinomycetota > Rothia)
The steps and any description are KEGG's general ones. This genome's genes are matched to them by orthology.
Only part of this genome's gene assignments is listed here.

Reactions
  Tetrahydrofolate <=> 5,10-Methylenetetrahydrofolate. 5,10-Methylenetetrahydrofolate + Glycine + H2O <=> Tetrahydrofolate + L-Serine (R00945, EC 2.1.2.1). Catalysed by glycine hydroxymethyltransferase: IDM48_09120.
  Tetrahydrofolate <=> 5,10-Methylenetetrahydrofolate. [Protein]-S8-aminomethyldihydrolipoyllysine + Tetrahydrofolate <=> Dihydrolipoylprotein + 5,10-Methylenetetrahydrofolate + Ammonia (R04125, EC 2.1.2.10). Catalysed by glycine cleavage system T protein (aminomethyltransferase): gcvT (IDM48_03065).
  5,10-Methenyltetrahydrofolate => Folinic acid. Folinic acid <=> 5,10-Methenyltetrahydrofolate + H2O (R02300, EC 2.1.2.10). Catalysed by glycine cleavage system T protein (aminomethyltransferase): gcvT.
  10-Formyltetrahydrofolate <=> Tetrahydrofolate. 10-Formyltetrahydrofolate + 1-(5'-Phosphoribosyl)-5-amino-4-imidazolecarboxamide <=> Tetrahydrofolate + 1-(5'-Phosphoribosyl)-5-formamido-4-imidazolecarboxamide (R04560, EC 2.1.2.3). Catalysed by phosphoribosylaminoimidazolecarboxamide formyltransferase / IMP cyclohydrolase: purH (IDM48_09135).

Other genes on the map
  gcvP (IDM48_03060): aminomethyl-transferring glycine dehydrogenase [K00281; EC 1.4.4.2]
  lpdA (IDM48_07040): dihydrolipoyl dehydrogenase [K00382; EC 1.8.1.4]
  gcvH (IDM48_07395): glycine cleavage system protein GcvH [K02437]

The pathway described above: One carbon pool by folate - Rothia amarae
KEGG pathway rama00670
Class: Metabolism > Metabolism of cofactors and vitamins

Modules complete in this genome
  Glycine cleavage system (M00621)
